Organism: Amborella trichopoda
Source: MapMan bin assignment (PLAZA 5.0)

Genes assigned to this bin (1):
- ATR0315G050

MapMan bin: RNA processing > RNA chaperone activities > RNA chaperone (LA/IRP2)
Identifier: 16.7.3
Parent bin: RNA processing > RNA chaperone activities
